Fatty acid beta-oxidation in Quisquiliibacterium transsilvanicum

Class: Lipid metabolism. Proteins placed by automatic annotation (unreviewed entries).

Member: 3-hydroxyacyl-CoA dehydrogenase (EC 1.1.1.35). Genes: HNQ70_000396 (A0A7W8HEK7), HNQ70_001811 (A0A7W8HGW2), HNQ70_001218 (A0A7W8M8N9), HNQ70_002568 (A0A7W8M9P3)
  a (3S)-3-hydroxyacyl-CoA + NAD(+) = a 3-oxoacyl-CoA + NADH + H(+) [RHEA:22432]
Other members. Genes: HNQ70_003606 (A0A7W8HLH4), HNQ70_003642 (A0A7W8MAF4)
